Organism: Drosophila melanogaster

Ligands in cell-cell communication lists:
- Acer (Angiotensin-converting enzyme-related protein): listed by FlyPhoneDB2; other; low rank; prediction
- Adgf-A2: listed by FlyPhoneDB2; other; low rank; prediction
- CG31145 (Extracellular serine/threonine protein CG31145): listed by FlyPhoneDB2; other; low rank; prediction
- Ilp7 (Insulin-like peptide 7): listed by FlyPhoneDB2; other; low rank; prediction
- alphaTry (Trypsin alpha): listed by FlyPhoneDB2; other; moderate rank; prediction
- bnl: listed by FlyPhoneDB2; other; low rank; prediction
- deltaTry (Trypsin delta): listed by FlyPhoneDB2; other; moderate rank; prediction
- dpp (Protein decapentaplegic): listed by FlyPhoneDB2; other; low rank; prediction

Receptor: sws
Protein name: Neuropathy target esterase sws